Glycerol fermentation in Ustilago bromivora

Class: Polyol metabolism. Proteins placed by automatic annotation (unreviewed entries).

Sub-pathway: glycerone phosphate from glycerol (oxidative route)
Step 2 of 2: glycerone kinase (EC 2.7.1.29); triokinase (EC 2.7.1.28). Genes: UBRO2_01023 (A0A1K0FY37)
  dihydroxyacetone + ATP = dihydroxyacetone phosphate + ADP + H(+) [RHEA:15773]
  D-glyceraldehyde + ATP = D-glyceraldehyde 3-phosphate + ADP + H(+) [RHEA:13941]
